Inositol phosphate metabolism - Phalacrocorax aristotelis (European shag)
KEGG pathway parx00562
Organism: Phalacrocorax aristotelis (European shag) (Eukaryotes > Animals > Birds > other Neoaves)
Genes are placed on KEGG's reference pathway by orthology. The organism may not use every step.
Only part of this genome's gene assignments is listed here.
Class: Metabolism > Carbohydrate metabolism

Inositol phosphate metabolism, PI=> PIP2 => Ins(1,4,5)P3 => Ins(1,3,4,5)P4 (module M00130, complete in this genome):
1. 1-Phosphatidyl-D-myo-inositol => 1-Phosphatidyl-1D-myo-inositol 4-phosphate. ATP + 1-Phosphatidyl-D-myo-inositol <=> ADP + 1-Phosphatidyl-1D-myo-inositol 4-phosphate (R03361, EC 2.7.1.67). Catalysed by phosphatidylinositol 4-kinase A: PI4KA (142064731); phosphatidylinositol 4-kinase B: PI4KB (142048222).
2. 1-Phosphatidyl-1D-myo-inositol 4-phosphate => 1-Phosphatidyl-D-myo-inositol 4,5-bisphosphate. ATP + 1-Phosphatidyl-1D-myo-inositol 4-phosphate <=> ADP + 1-Phosphatidyl-D-myo-inositol 4,5-bisphosphate (R03469, EC 2.7.1.68). Catalysed by 1-phosphatidylinositol-4-phosphate 5-kinase: 142048186, PIP5K1C (142049793), PIP5K1B (142050367).
3. 1-Phosphatidyl-D-myo-inositol 4,5-bisphosphate => D-myo-Inositol 1,4,5-trisphosphate. 1-Phosphatidyl-D-myo-inositol 4,5-bisphosphate + H2O <=> D-myo-Inositol 1,4,5-trisphosphate + 1,2-Diacyl-sn-glycerol (R03435, EC 3.1.4.11). Catalysed by phosphatidylinositol phospholipase C, gamma-1: 142053811, PLCG1 (142064184); phosphatidylinositol phospholipase C, delta: PLCD1 (142052344), PLCD4 (142057345), PLCD3 (142068045); phosphatidylinositol phospholipase C, beta: PLCB1 (142054956), PLCB4 (142054958), PLCB2 (142058107); phosphatidylinositol phospholipase C, gamma-2: PLCG2 (142060924); phosphatidylinositol phospholipase C, epsilon: PLCE1 (142063837); phosphatidylinositol phospholipase C, zeta: PLCZ1 (142066803); phosphatidylinositol phospholipase C, eta: PLCH1 (142059697), PLCH2 (142066363).
4. D-myo-Inositol 1,4,5-trisphosphate => 1D-myo-Inositol 1,3,4,5-tetrakisphosphate. ATP + D-myo-Inositol 1,4,5-trisphosphate <=> ADP + 1D-myo-Inositol 1,3,4,5-tetrakisphosphate (R03433, EC 2.7.1.127). Catalysed by 1D-myo-inositol-triphosphate 3-kinase: ITPKB (142055163), ITPKA (142062723).

Inositol phosphate metabolism, Ins(1,3,4)P3 => phytate (module M00132, complete in this genome):
1. 1D-myo-Inositol 1,3,4-trisphosphate => 1D-myo-Inositol 1,3,4,6-tetrakisphosphate. ATP + 1D-myo-Inositol 1,3,4-trisphosphate <=> ADP + 1D-myo-Inositol 1,3,4,6-tetrakisphosphate (R03429, EC 2.7.1.159). Catalysed by inositol-1,3,4-trisphosphate 5/6-kinase / inositol-tetrakisphosphate 1-kinase: ITPK1 (142061984).
2. 1D-myo-Inositol 1,3,4,6-tetrakisphosphate => 1D-myo-Inositol 1,3,4,5,6-pentakisphosphate. ATP + 1D-myo-Inositol 1,3,4,6-tetrakisphosphate <=> ADP + 1D-myo-Inositol 1,3,4,5,6-pentakisphosphate (R03478, EC 2.7.1.140). Catalysed by inositol-polyphosphate multikinase: IPMK (142064541).
3. 1D-myo-Inositol 1,3,4,5,6-pentakisphosphate => Phytic acid. Phytic acid + ADP <=> 1D-myo-Inositol 1,3,4,5,6-pentakisphosphate + ATP (R05202, EC 2.7.1.158). Catalysed by inositol-pentakisphosphate 2-kinase: IPPK (142058775).

Inositol phosphate metabolism, Ins(1,3,4,5)P4 => Ins(1,3,4)P3 => myo-inositol (module M00131, partly present):
1. 1D-myo-Inositol 1,3,4,5-tetrakisphosphate => 1D-myo-Inositol 1,3,4-trisphosphate. 1D-myo-Inositol 1,3,4,5-tetrakisphosphate + H2O <=> 1D-myo-Inositol 1,3,4-trisphosphate + Orthophosphate (R03430, EC 3.1.3.56). Catalysed by inositol polyphosphate 5-phosphatase INPP5J/K: INPP5J (142064990), INPP5K (142066183).
2. 1D-myo-Inositol 1,3,4-trisphosphate => D-myo-Inositol 3,4-bisphosphate. 1D-myo-Inositol 1,3,4-trisphosphate + H2O <=> D-myo-Inositol 3,4-bisphosphate + Orthophosphate (R03427, EC 3.1.3.57). Catalysed by inositol polyphosphate 1-phosphatase: INPP1 (142048668).
3. D-myo-Inositol 3,4-bisphosphate => 1D-myo-Inositol 3-phosphate. D-myo-Inositol 3,4-bisphosphate + H2O <=> 1D-myo-Inositol 3-phosphate + Orthophosphate (R04372, EC 3.1.3.66). Catalysed by inositol polyphosphate-4-phosphatase: INPP4B (142056158), INPP4A (142057337).
4. 1D-myo-Inositol 3-phosphate => myo-Inositol. 1D-myo-Inositol 3-phosphate + H2O <=> myo-Inositol + Orthophosphate (R01187, EC 3.1.3.25). Catalysed by myo-inositol-1(or 4)-monophosphatase: IMPA2 (142053283), IMPA1 (142053524).

Further reactions:
  1-Phosphatidyl-D-myo-inositol => Inositol 1-phosphate. 1-Phosphatidyl-D-myo-inositol + H2O <=> Inositol 1-phosphate + 1,2-Diacyl-sn-glycerol (R03332, EC 3.1.4.11, 4.6.1.13). Catalysed by phosphatidylinositol phospholipase C, gamma-1: 142053811, PLCG1; 1-phosphatidylinositol phosphodiesterase: 142058357; phosphatidylinositol phospholipase C, delta: PLCD1, PLCD4, PLCD3; phosphatidylinositol phospholipase C, beta: PLCB1, PLCB4, PLCB2; phosphatidylinositol phospholipase C, gamma-2: PLCG2; phosphatidylinositol phospholipase C, epsilon: PLCE1; phosphatidylinositol phospholipase C, zeta: PLCZ1; phosphatidylinositol phospholipase C, eta: PLCH1, PLCH2.
  Inositol 1-phosphate => myo-Inositol. Inositol 1-phosphate + H2O <=> myo-Inositol + Orthophosphate (R01185, EC 3.1.3.25). Catalysed by myo-inositol-1(or 4)-monophosphatase: IMPA2, IMPA1.
  3-Oxopropanoate => Acetyl-CoA. 3-Oxopropanoate + CoA + NAD+ <=> Acetyl-CoA + CO2 + NADH + H+ (R00705, EC 1.2.1.18, 1.2.1.27). Catalysed by malonate-semialdehyde dehydrogenase (acetylating) / methylmalonate-semialdehyde dehydrogenase: ALDH6A1 (142061869).
  3-Oxopropanoate => Acetyl-CoA. 3-Oxopropanoate + CoA + NADP+ <=> Acetyl-CoA + CO2 + NADPH + H+ (R00706, EC 1.2.1.18). Catalysed by malonate-semialdehyde dehydrogenase (acetylating) / methylmalonate-semialdehyde dehydrogenase: ALDH6A1.
  Glycerone phosphate => D-Glyceraldehyde 3-phosphate. D-Glyceraldehyde 3-phosphate <=> Glycerone phosphate (R01015, EC 5.3.1.1). Catalysed by triosephosphate isomerase (TIM): TPI1 (142064510).
  myo-Inositol => D-Glucuronate. myo-Inositol + Oxygen <=> D-Glucuronate + H2O (R01184, EC 1.13.99.1). Catalysed by inositol oxygenase: MIOX (142051977).
  1-Phosphatidyl-D-myo-inositol => 1-Phosphatidyl-1D-myo-inositol 3-phosphate. ATP + 1-Phosphatidyl-D-myo-inositol <=> ADP + 1-Phosphatidyl-1D-myo-inositol 3-phosphate (R03362, EC 2.7.1.137, 2.7.1.154). Catalysed by phosphatidylinositol 3-kinase: PIK3C3 (142049969); phosphatidylinositol-4-phosphate 3-kinase: PIK3C2A (142057852), PIK3C2G (142066794), PIK3C2B (142067088).
  1-Phosphatidyl-1D-myo-inositol 3-phosphate => 1-Phosphatidyl-D-myo-inositol. 1-Phosphatidyl-1D-myo-inositol 3-phosphate + H2O <=> 1-Phosphatidyl-D-myo-inositol + Orthophosphate (R03363, EC 3.1.3.64, 3.1.3.67). Catalysed by myotubularin: MTM1 (142063375); phosphatidylinositol-3,4,5-trisphosphate 3-phosphatase and dual-specificity protein phosphatase PTEN: PTEN (142064622).
  Phosphatidylinositol-3,4,5-trisphosphate => 1-Phosphatidyl-D-myo-inositol 4,5-bisphosphate. Phosphatidylinositol-3,4,5-trisphosphate + H2O <=> 1-Phosphatidyl-D-myo-inositol 4,5-bisphosphate + Orthophosphate (R04513, EC 3.1.3.67). Catalysed by phosphatidylinositol-3,4,5-trisphosphate 3-phosphatase and dual-specificity protein phosphatase PTEN: PTEN.
  1-Phosphatidyl-D-myo-inositol 4,5-bisphosphate => 1-Phosphatidyl-1D-myo-inositol 4-phosphate. 1-Phosphatidyl-D-myo-inositol 4,5-bisphosphate + H2O <=> 1-Phosphatidyl-1D-myo-inositol 4-phosphate + Orthophosphate (R04404, EC 3.1.3.36). Catalysed by inositol polyphosphate 5-phosphatase INPP5B/F: OCRL (142063074), INPP5B (142066666); inositol polyphosphate 5-phosphatase INPP5E: INPP5E (142065764); synaptojanin: SYNJ2 (142054799), SYNJ1 (142060576).
  1-Phosphatidyl-1D-myo-inositol 4-phosphate => 1-Phosphatidyl-1D-myo-inositol 3,4-bisphosphate. ATP + 1-Phosphatidyl-1D-myo-inositol 4-phosphate <=> ADP + 1-Phosphatidyl-1D-myo-inositol 3,4-bisphosphate (R05795, EC 2.7.1.154). Catalysed by phosphatidylinositol-4-phosphate 3-kinase: PIK3C2A, PIK3C2G, PIK3C2B.
  1-Phosphatidyl-1D-myo-inositol 3,4-bisphosphate => 1-Phosphatidyl-1D-myo-inositol 3-phosphate. 1-Phosphatidyl-1D-myo-inositol 3,4-bisphosphate + H2O <=> 1-Phosphatidyl-1D-myo-inositol 3-phosphate + Orthophosphate (R07299, EC 3.1.3.66). Catalysed by inositol polyphosphate-4-phosphatase: INPP4B, INPP4A.
  1-Phosphatidyl-1D-myo-inositol 3-phosphate => 1-Phosphatidyl-1D-myo-inositol 3,5-bisphosphate. ATP + 1-Phosphatidyl-1D-myo-inositol 3-phosphate <=> ADP + 1-Phosphatidyl-1D-myo-inositol 3,5-bisphosphate (R05802, EC 2.7.1.150). Catalysed by 1-phosphatidylinositol-3-phosphate 5-kinase: PIKFYVE (142057509).
  1-Phosphatidyl-1D-myo-inositol 3,5-bisphosphate => 1-Phosphatidyl-1D-myo-inositol 5-phosphate. 1-Phosphatidyl-1D-myo-inositol 3,5-bisphosphate + H2O <=> 1-Phosphatidyl-1D-myo-inositol 5-phosphate + Orthophosphate (R10928, EC 3.1.3.95). Catalysed by myotubularin: MTM1; myotubularin-related protein 1/2: MTMR2 (142051916), MTMR1 (142063374); myotubularin-related protein 3/4: MTMR3 (142064836), MTMR4 (142066218); myotubularin-related protein 14: MTMR14 (142058556).
  1-Phosphatidyl-1D-myo-inositol 5-phosphate => 1-Phosphatidyl-D-myo-inositol 4,5-bisphosphate. ATP + 1-Phosphatidyl-1D-myo-inositol 5-phosphate <=> ADP + 1-Phosphatidyl-D-myo-inositol 4,5-bisphosphate (R05803, EC 2.7.1.149). Catalysed by 1-phosphatidylinositol-5-phosphate 4-kinase: PIP4K2C (142048607), PIP4K2A (142052482), PIP4K2B (142067898).
  1-Phosphatidyl-D-myo-inositol 4,5-bisphosphate => Phosphatidylinositol-3,4,5-trisphosphate. ATP + 1-Phosphatidyl-D-myo-inositol 4,5-bisphosphate <=> ADP + Phosphatidylinositol-3,4,5-trisphosphate (R04545, EC 2.7.1.153). Catalysed by phosphatidylinositol-4,5-bisphosphate 3-kinase catalytic subunit alpha/beta/delta: PIK3CA (142059609), PIK3CB (142059935), PIK3CD (142066509); phosphatidylinositol-4,5-bisphosphate 3-kinase catalytic subunit gamma: PIK3CG (142051814).
  Phosphatidylinositol-3,4,5-trisphosphate => 1-Phosphatidyl-1D-myo-inositol 3,4-bisphosphate. Phosphatidylinositol-3,4,5-trisphosphate + H2O <=> 1-Phosphatidyl-1D-myo-inositol 3,4-bisphosphate + Orthophosphate (R09827, EC 3.1.3.36, 3.1.3.86). Catalysed by inositol polyphosphate 5-phosphatase INPP5B/F: OCRL, INPP5B; phosphatidylinositol-3,4,5-trisphosphate 5-phosphatase 1: INPP5D (142059988); phosphatidylinositol-3,4,5-trisphosphate 5-phosphatase 2: INPPL1 (142061290), 142063162; inositol polyphosphate 5-phosphatase INPP5E: INPP5E; synaptojanin: SYNJ2, SYNJ1.
  1-Phosphatidyl-1D-myo-inositol 3,5-bisphosphate => 1-Phosphatidyl-1D-myo-inositol 3-phosphate. 1-Phosphatidyl-1D-myo-inositol 3,5-bisphosphate + H2O <=> 1-Phosphatidyl-1D-myo-inositol 3-phosphate + Orthophosphate (R12124, EC 3.1.3.-). Catalysed by phosphatidylinositol 3,5-bisphosphate 5-phosphatase: FIG4 (142054630).
  1-Phosphatidyl-1D-myo-inositol 4-phosphate => 1-Phosphatidyl-D-myo-inositol. 1-Phosphatidyl-1D-myo-inositol 4-phosphate + H2O <=> 1-Phosphatidyl-D-myo-inositol + Orthophosphate (R11680, EC 3.1.3.-). Catalysed by phosphatidylinositol 4-phosphatase: SACM1L (142052805); phosphatidylinositol 4-phosphatase: INPP5F (142063539).
  D-myo-Inositol 1,4,5-trisphosphate => 1D-myo-Inositol 1,4-bisphosphate. D-myo-Inositol 1,4,5-trisphosphate + H2O <=> 1D-myo-Inositol 1,4-bisphosphate + Orthophosphate (R03394, EC 3.1.3.56). Catalysed by inositol polyphosphate 5-phosphatase INPP5J/K: INPP5J, INPP5K.
  1D-myo-Inositol 1,4-bisphosphate => myo-Inositol 4-phosphate. 1D-myo-Inositol 1,4-bisphosphate + H2O <=> myo-Inositol 4-phosphate + Orthophosphate (R03393, EC 3.1.3.57). Catalysed by inositol polyphosphate 1-phosphatase: INPP1.
  myo-Inositol 4-phosphate => myo-Inositol. myo-Inositol 4-phosphate + H2O <=> myo-Inositol + Orthophosphate (R01186, EC 3.1.3.25). Catalysed by myo-inositol-1(or 4)-monophosphatase: IMPA2, IMPA1.
  D-myo-Inositol 1,4,5-trisphosphate => 1D-myo-Inositol 1,4,5,6-tetrakisphosphate. ATP + D-myo-Inositol 1,4,5-trisphosphate <=> ADP + 1D-myo-Inositol 1,4,5,6-tetrakisphosphate (R05800, EC 2.7.1.151). Catalysed by inositol-polyphosphate multikinase: IPMK.
  1D-myo-Inositol 1,4,5,6-tetrakisphosphate => 1D-myo-Inositol 1,3,4,5,6-pentakisphosphate. ATP + 1D-myo-Inositol 1,4,5,6-tetrakisphosphate <=> ADP + 1D-myo-Inositol 1,3,4,5,6-pentakisphosphate (R05801, EC 2.7.1.151). Catalysed by inositol-polyphosphate multikinase: IPMK.
  1D-myo-Inositol 1,3,4,5-tetrakisphosphate => D-myo-Inositol 1,4,5-trisphosphate. 1D-myo-Inositol 1,3,4,5-tetrakisphosphate + H2O <=> D-myo-Inositol 1,4,5-trisphosphate + Orthophosphate (R03434, EC 3.1.3.62). Catalysed by multiple inositol-polyphosphate phosphatase / 2,3-bisphosphoglycerate 3-phosphatase: MINPP1 (142064507).
  1D-myo-Inositol 1,3,4-trisphosphate => 1D-myo-Inositol 1,3,4,5-tetrakisphosphate. ATP + 1D-myo-Inositol 1,3,4-trisphosphate <=> ADP + 1D-myo-Inositol 1,3,4,5-tetrakisphosphate (R03428, EC 2.7.1.159). Catalysed by inositol-1,3,4-trisphosphate 5/6-kinase / inositol-tetrakisphosphate 1-kinase: ITPK1.
  Phytic acid => 1-Diphosinositol pentakisphosphate. ATP + Phytic acid <=> ADP + 1-Diphosinositol pentakisphosphate (R05799, EC 2.7.4.24). Catalysed by inositol-hexakisphosphate/diphosphoinositol-pentakisphosphate 1-kinase: PPIP5K2 (142050567), PPIP5K1 (142060574).
  1-Diphosinositol pentakisphosphate => 1D-myo-Inositol 1,5-bis(diphosphate) 2,3,4,6-tetrakisphosphate. ATP + 1-Diphosinositol pentakisphosphate <=> ADP + 1D-myo-Inositol 1,5-bis(diphosphate) 2,3,4,6-tetrakisphosphate (R10548, EC 2.7.4.21). Catalysed by inositol-hexakisphosphate 5-kinase: IP6K2 (142058610), IP6K1 (142058766), IP6K3 (142067286).
  Phytic acid => 5-PP-InsP5. ATP + Phytic acid <=> ADP + 5-PP-InsP5 (R09087, EC 2.7.4.21). Catalysed by inositol-hexakisphosphate 5-kinase: IP6K2, IP6K1, IP6K3.
  5-PP-InsP5 => 1D-myo-Inositol 1,5-bis(diphosphate) 2,3,4,6-tetrakisphosphate. ATP + 5-PP-InsP5 <=> ADP + 1D-myo-Inositol 1,5-bis(diphosphate) 2,3,4,6-tetrakisphosphate (R08964, EC 2.7.4.24). Catalysed by inositol-hexakisphosphate/diphosphoinositol-pentakisphosphate 1-kinase: PPIP5K2, PPIP5K1.
  D-myo-Inositol 1,3-bisphosphate => Inositol 1-phosphate. D-myo-Inositol 1,3-bisphosphate + H2O <=> Inositol 1-phosphate + Orthophosphate (R03330, EC 3.1.3.64). Catalysed by myotubularin: MTM1.
  1D-myo-Inositol 3,4,5,6-tetrakisphosphate <=> 1D-myo-Inositol 1,3,4,5,6-pentakisphosphate. ATP + 1D-myo-Inositol 3,4,5,6-tetrakisphosphate <=> ADP + 1D-myo-Inositol 1,3,4,5,6-pentakisphosphate (R03479, EC 2.7.1.134). Catalysed by inositol-1,3,4-trisphosphate 5/6-kinase / inositol-tetrakisphosphate 1-kinase: ITPK1.
  D-Glucose 6-phosphate <=> 1D-myo-Inositol 3-phosphate (R07324, EC 5.5.1.4). Catalysed by myo-inositol-1-phosphate synthase: ISYNA1 (142049285).

Modules complete in this genome:
  Inositol phosphate metabolism, PI=> PIP2 => Ins(1,4,5)P3 => Ins(1,3,4,5)P4 (M00130)
  Inositol phosphate metabolism, Ins(1,3,4)P3 => phytate (M00132)
